EMBL GEMs Streptomyces acidiscabies 84 104: Membrane Metabolism
Organism: Streptomyces acidiscabies 84 104
12 reactions and 9 genes.
The model file names no subsystems; reactions are grouped by the subsystem or pathway that their identifiers have in BiGG, VMH, KEGG or MetaCyc, so a group may be only a fragment of its pathway.

reaction | equation | compartment | EC | gene rule | PMID
FASm220 | 3 H+ + (S)-Methylmalonyl-CoA + 2 NADPH + Arachidic acid → CO2 + CoA + H2O + 2 NADP+ + Methyl behenic acid | cytosol | - | WP_050987203.1 | -
FASm240 | 3 H+ + (S)-Methylmalonyl-CoA + 2 NADPH + Methyl behenic acid → CO2 + CoA + H2O + 2 NADP+ + Dimethyl lignoceric acid | cytosol | - | WP_050987203.1 | -
FASm260 | 3 H+ + (S)-Methylmalonyl-CoA + 2 NADPH + Dimethyl lignoceric acid → CO2 + CoA + H2O + 2 NADP+ + Tri-methyl hexacosanoate | cytosol | - | WP_050987203.1 | -
FASm280 | 3 H+ + (S)-Methylmalonyl-CoA + 2 NADPH + Tri-methyl hexacosanoate → CO2 + CoA + H2O + 2 NADP+ + Tetra-methyl octacosanoate | cytosol | - | WP_050987203.1 | -
PDIMAS | 2 H+ + 2 Tetra-methyl octacosanoate + Phthiocerol A → 2 H2O + Phthiocerol dimycocerosate A (Mtb) | cytosol | - | WP_010355220.1 | -
ARACHTA | Acyl carrier protein + Arachidyl coenzyme A ⇌ CoA + Eicosanoyl-ACP (n-C20:0) | cytosol | - | - | -
PREPTHS | 14 H+ + 2 Malonyl-CoA + 2 (S)-Methylmalonyl-CoA + 10 NADPH + Eicosanoyl-ACP (n-C20:0) → 2 CO2 + 4 CoA + 5 H2O + 10 NADP+ + Phthiocerol precursor bound ACP | cytosol | - | ACSCB5_RS25920 [WP_010355257_1] and WP_010356030.1 and ACSCB5_RS44895 [WP_010357333_1] and ACSCB5_RS30515 [WP_010359168_1] and WP_099049009.1 | -
PREPHACPH | H2O + Phthiocerol precursor bound ACP → Acyl carrier protein + H+ + Phthiocerol precursor | cytosol | - | ACSCB5_RS29290 [WP_010356025_1] | -
PREPTTA | Acyl carrier protein + Phthiocerol precursor bound coenzyme A ⇌ CoA + Phthiocerol precursor bound ACP | cytosol | - | - | -
FACOALPREPH | ATP + CoA + Phthiocerol precursor → AMP + Diphosphate + Phthiocerol precursor bound coenzyme A | cytosol | - | WP_050987268.1 | -
PHTHDLS | H+ + Phthiocerol precursor → CO2 + Phthiodolone | cytosol | - | - | -
PHTHS | S-Adenosyl-L-methionine + NADPH + Phthiodolone → S-Adenosyl-L-homocysteine + NADP+ + Phthiocerol A | cytosol | - | - | -